2666183.42 (emmamglass/ProbioticsAndWomensHealth): Phosphonate and phosphinate metabolism
Organism: Pseudomonas juntendi
3 reactions and 5 genes.
The model file names no subsystems; reactions are grouped by the subsystem or pathway that their identifiers have in BiGG, VMH, KEGG or MetaCyc, so a group may be only a fragment of its pathway.
Identifiers like vct:JV59_32675 are KEGG genes, often of other species, which seem to stand in for this genome's matching genes.

reaction | equation | compartment | EC | gene rule | PMID
acetyl-CoA:demethylphosphinothricin N-acetyltransferase | Demethylphosphinothricin + Acetyl-CoA <-> CoA + H+ + N-Adpt | cytosol | 2.3.1.-, 2.3.1.183 | vct:JV59_32675 or mmw:Mmwyl1_0488 | -
N-acetyldemethylphosphinothricin:L-alanine:L-alanine ligase(AMP-forming) | N-Adpt + H2O + 3 ATP + 2 L-Alanine <-> N-Acetyldemethylphosphinothricin tripeptide + 3 PPi + 3 AMP + 6 H+ | cytosol | - | ag:CAJ14037 or ag:CAJ14039 | -
2-Phosphonoacetaldehyde phosphonohydrolase | Phosphonoacetaldehyde + H2O -> Phosphate + H+ + Acetaldehyde | cytosol | 3.11.1.1 | mbah:HYN46_07190 | -

Genes: ag:CAJ14037, ag:CAJ14039, vct:JV59_32675, mmw:Mmwyl1_0488, mbah:HYN46_07190